MapMan bin: Cell cycle organisation > organelle division > plastid division > peptidoglycan system > UDP-N-acetylmuramic acid formation
Species: Musa acuminata
Database: MapMan bin assignment (PLAZA 5.0)
Identifier: 13.6.1.8.1
Parent bin: Cell cycle organisation > organelle division > plastid division > peptidoglycan system
Child terms with annotated genes: Cell cycle organisation > organelle division > plastid division > peptidoglycan system > UDP-N-acetylmuramic acid formation > enzyme MurA (1); Cell cycle organisation > organelle division > plastid division > peptidoglycan system > UDP-N-acetylmuramic acid formation > enzyme MurB (1)

Cell cycle organisation > organelle division > plastid division > peptidoglycan system > UDP-N-acetylmuramic acid formation > enzyme MurA (1):
Ma01_g19890

Cell cycle organisation > organelle division > plastid division > peptidoglycan system > UDP-N-acetylmuramic acid formation > enzyme MurB (1):
Ma07_g11740
